Organism: Lonicera japonica
Source: MapMan bin assignment (PLAZA 5.0)

Genes assigned to this bin (3):
- Lj5C228T6
- Lj9A347G45
- Lj2A526T19

MapMan bin: Amino acid metabolism > degradation > branched-chain amino acid > valine > methylmalonate-semialdehyde dehydrogenase
Identifier: 4.2.7.6.2
Parent bin: Amino acid metabolism > degradation > branched-chain amino acid > valine
